Biosynthesis of unsaturated fatty acids - Portunus trituberculatus (swimming crab)
KEGG pathway ptru01040
Organism: Portunus trituberculatus (swimming crab) (Eukaryotes > Animals > other Arthropods > Crustaceans)
Projected from a reference pathway through KEGG orthologs, so not all of it need apply to this organism.
Class: Metabolism > Lipid metabolism

[beta-Oxidation, peroxisome, VLCFA (module M00861, complete in this genome)]
(1) (6Z,9Z,12Z,15Z,18Z,21Z)-Tetracosahexaenoyl-CoA => (2E,6Z,9Z,12Z,15Z,18Z,21Z)-Tetracosaheptaenoyl-CoA. (6Z,9Z,12Z,15Z,18Z,21Z)-Tetracosahexaenoyl-CoA + Oxygen <=> (2E,6Z,9Z,12Z,15Z,18Z,21Z)-Tetracosaheptaenoyl-CoA + Hydrogen peroxide (R07934, EC 1.3.3.6). Catalysed by acyl-CoA oxidase: Acox3 (123512075), 123512291, ACOX1 (123513096), 123513167.
(2) (2E,6Z,9Z,12Z,15Z,18Z,21Z)-Tetracosaheptaenoyl-CoA => (3R,6Z,9Z,12Z,15Z,18Z,21Z)-3-Hydroxytetracosahexaenoyl-CoA. (3R,6Z,9Z,12Z,15Z,18Z,21Z)-3-Hydroxytetracosahexaenoyl-CoA <=> (2E,6Z,9Z,12Z,15Z,18Z,21Z)-Tetracosaheptaenoyl-CoA + H2O (R07935, EC 4.2.1.119). Catalysed by (3R)-3-hydroxyacyl-CoA dehydrogenase / 3a,7a,12a-trihydroxy-5b-cholest-24-enoyl-CoA hydratase / enoyl-CoA hydratase 2: Mfe2 (123518804).
(3) (3R,6Z,9Z,12Z,15Z,18Z,21Z)-3-Hydroxytetracosahexaenoyl-CoA => (6Z,9Z,12Z,15Z,18Z,21Z)-3-Oxotetracosahexaenoyl-CoA. (3R,6Z,9Z,12Z,15Z,18Z,21Z)-3-Hydroxytetracosahexaenoyl-CoA + NAD+ <=> (6Z,9Z,12Z,15Z,18Z,21Z)-3-Oxotetracosahexaenoyl-CoA + NADH + H+ (R07936, EC 1.1.1.-). Catalysed by (3R)-3-hydroxyacyl-CoA dehydrogenase / 3a,7a,12a-trihydroxy-5b-cholest-24-enoyl-CoA hydratase / enoyl-CoA hydratase 2: Mfe2.
(4) (6Z,9Z,12Z,15Z,18Z,21Z)-3-Oxotetracosahexaenoyl-CoA => (4Z,7Z,10Z,13Z,16Z,19Z)-Docosahexaenoyl-CoA. (4Z,7Z,10Z,13Z,16Z,19Z)-Docosahexaenoyl-CoA + Acetyl-CoA <=> CoA + (6Z,9Z,12Z,15Z,18Z,21Z)-3-Oxotetracosahexaenoyl-CoA (R07937, EC 2.3.1.176). Catalysed by sterol carrier protein 2: 123517765.
(5) New starting compound: (6Z,9Z,12Z,15Z,18Z)-Tetracosapentaenoyl-CoA => (2E,6Z,9Z,12Z,15Z,18Z)-Tetracosahexaenoyl-CoA. (6Z,9Z,12Z,15Z,18Z)-Tetracosapentaenoyl-CoA + Oxygen <=> (2E,6Z,9Z,12Z,15Z,18Z)-Tetracosahexaenoyl-CoA + Hydrogen peroxide (R07950, EC 1.3.3.6). Catalysed by acyl-CoA oxidase: Acox3, 123512291, ACOX1, 123513167.
(6) (2E,6Z,9Z,12Z,15Z,18Z)-Tetracosahexaenoyl-CoA => (3R,6Z,9Z,12Z,15Z,18Z)-3-Hydroxytetracosapentaenoyl-CoA. (3R,6Z,9Z,12Z,15Z,18Z)-3-Hydroxytetracosapentaenoyl-CoA <=> (2E,6Z,9Z,12Z,15Z,18Z)-Tetracosahexaenoyl-CoA + H2O (R07951, EC 4.2.1.119). Catalysed by (3R)-3-hydroxyacyl-CoA dehydrogenase / 3a,7a,12a-trihydroxy-5b-cholest-24-enoyl-CoA hydratase / enoyl-CoA hydratase 2: Mfe2.
(7) (3R,6Z,9Z,12Z,15Z,18Z)-3-Hydroxytetracosapentaenoyl-CoA => (6Z,9Z,12Z,15Z,18Z)-3-Oxotetracosapentaenoyl-CoA. (3R,6Z,9Z,12Z,15Z,18Z)-3-Hydroxytetracosapentaenoyl-CoA + NAD+ <=> (6Z,9Z,12Z,15Z,18Z)-3-Oxotetracosapentaenoyl-CoA + NADH + H+ (R07952, EC 1.1.1.-). Catalysed by (3R)-3-hydroxyacyl-CoA dehydrogenase / 3a,7a,12a-trihydroxy-5b-cholest-24-enoyl-CoA hydratase / enoyl-CoA hydratase 2: Mfe2.
(8) (6Z,9Z,12Z,15Z,18Z)-3-Oxotetracosapentaenoyl-CoA => (4Z,7Z,10Z,13Z,16Z)-Docosapentaenoyl-CoA. (4Z,7Z,10Z,13Z,16Z)-Docosapentaenoyl-CoA + Acetyl-CoA <=> CoA + (6Z,9Z,12Z,15Z,18Z)-3-Oxotetracosapentaenoyl-CoA (R07953, EC 2.3.1.176). Catalysed by sterol carrier protein 2: 123517765.

[Further reactions]
  (4Z,7Z,10Z,13Z,16Z,19Z)-Docosahexaenoyl-CoA => (4Z,7Z,10Z,13Z,16Z,19Z)-Docosahexaenoic acid. (4Z,7Z,10Z,13Z,16Z,19Z)-Docosahexaenoyl-CoA + H2O <=> CoA + (4Z,7Z,10Z,13Z,16Z,19Z)-Docosahexaenoic acid (R08180, EC 3.1.2.2). Catalysed by acyl-coenzyme A thioesterase 1/2/4: 123505425, 123505426, 123506448, 123513406.
  Palmitoyl-CoA => Hexadecanoic acid. Palmitoyl-CoA + H2O <=> CoA + Hexadecanoic acid (R01274, EC 3.1.2.2). Catalysed by acyl-coenzyme A thioesterase 1/2/4: 123505425, 123505426, 123506448, 123513406.
  Palmitoyl-CoA => 3-Oxostearoyl-CoA + CO2 + CoA. Malonyl-CoA + Palmitoyl-CoA <=> 3-Oxostearoyl-CoA + CoA + CO2 (R07758, EC 2.3.1.199). Catalysed by elongation of very long chain fatty acids protein 6: Baldspot (123519217).
  3-Oxostearoyl-CoA + NADPH + H+ => NADP+ + 3-Hydroxyoctadecanoyl-CoA. 3-Oxostearoyl-CoA + NADPH + H+ <=> 3-Hydroxyoctadecanoyl-CoA + NADP+ (R07759, EC 1.1.1.330). Catalysed by 17beta-estradiol 17-dehydrogenase / very-long-chain 3-oxoacyl-CoA reductase: 123509194.
  3-Hydroxyoctadecanoyl-CoA => (2E)-Octadecenoyl-CoA. 3-Hydroxyoctadecanoyl-CoA <=> (2E)-Octadecenoyl-CoA + H2O (R07760, EC 4.2.1.134). Catalysed by very-long-chain (3R)-3-hydroxyacyl-CoA dehydratase: Hacd2 (123504654), Hacd1 (123504731).
  NADPH + H+ + (2E)-Octadecenoyl-CoA => Stearoyl-CoA. (2E)-Octadecenoyl-CoA + NADPH + H+ <=> Stearoyl-CoA + NADP+ (R07761, EC 1.3.1.93). Catalysed by very-long-chain enoyl-CoA reductase: Sc2 (123518808).
  Stearoyl-CoA => Oleoyl-CoA. Stearoyl-CoA + 2 Ferrocytochrome b5 + Oxygen + 2 H+ <=> Oleoyl-CoA + 2 Ferricytochrome b5 + 2 H2O (R02222, EC 1.14.19.1). Catalysed by stearoyl-CoA desaturase (Delta-9 desaturase): 123512402.
  Oleoyl-CoA => (9Z)-Octadecenoic acid. Oleoyl-CoA + H2O <=> CoA + (9Z)-Octadecenoic acid (R08176, EC 3.1.2.2). Catalysed by acyl-coenzyme A thioesterase 1/2/4: 123505425, 123505426, 123506448, 123513406.
  gamma-Linolenoyl-CoA => (6Z,9Z,12Z)-Octadecatrienoic acid. gamma-Linolenoyl-CoA + H2O <=> CoA + (6Z,9Z,12Z)-Octadecatrienoic acid (R08181, EC 3.1.2.2). Catalysed by acyl-coenzyme A thioesterase 1/2/4: 123505425, 123505426, 123506448, 123513406.
  Linoleoyl-CoA => Linoleate. Linoleoyl-CoA + H2O <=> CoA + Linoleate (R08177, EC 3.1.2.2). Catalysed by acyl-coenzyme A thioesterase 1/2/4: 123505425, 123505426, 123506448, 123513406.
  (9Z,12Z,15Z)-Octadecatrienoyl-CoA => (9Z,12Z,15Z)-Octadecatrienoic acid. (9Z,12Z,15Z)-Octadecatrienoyl-CoA + H2O <=> CoA + (9Z,12Z,15Z)-Octadecatrienoic acid (R08178, EC 3.1.2.2). Catalysed by acyl-coenzyme A thioesterase 1/2/4: 123505425, 123505426, 123506448, 123513406.
  Stearoyl-CoA => Octadecanoic acid. Stearoyl-CoA + H2O <=> CoA + Octadecanoic acid (R08174, EC 3.1.2.2). Catalysed by acyl-coenzyme A thioesterase 1/2/4: 123505425, 123505426, 123506448, 123513406.
  Eicosanoyl-CoA => Icosanoic acid. Eicosanoyl-CoA + H2O <=> CoA + Icosanoic acid (R08175, EC 3.1.2.2). Catalysed by acyl-coenzyme A thioesterase 1/2/4: 123505425, 123505426, 123506448, 123513406.
  (5Z,8Z,11Z,14Z,17Z)-Icosapentaenoyl-CoA => (5Z,8Z,11Z,14Z,17Z)-Icosapentaenoic acid. (5Z,8Z,11Z,14Z,17Z)-Icosapentaenoyl-CoA + H2O <=> CoA + (5Z,8Z,11Z,14Z,17Z)-Icosapentaenoic acid (R08179, EC 3.1.2.2). Catalysed by acyl-coenzyme A thioesterase 1/2/4: 123505425, 123505426, 123506448, 123513406.
  8,11,14-Eicosatrienoyl-CoA => Dihomo-gamma-linolenate. 8,11,14-Eicosatrienoyl-CoA + H2O <=> CoA + Dihomo-gamma-linolenate (R08182, EC 3.1.2.2). Catalysed by acyl-coenzyme A thioesterase 1/2/4: 123505425, 123505426, 123506448, 123513406.
  Arachidonyl-CoA => Arachidonate. Arachidonyl-CoA + H2O <=> CoA + Arachidonate (R08183, EC 3.1.2.2). Catalysed by acyl-coenzyme A thioesterase 1/2/4: 123505425, 123505426, 123506448, 123513406.
  Palmitoyl-CoA => Palmitoleoyl-CoA. Palmitoyl-CoA + 2 Ferrocytochrome b5 + Oxygen + 2 H+ <=> Palmitoleoyl-CoA + 2 Ferricytochrome b5 + 2 H2O (R12173, EC 1.14.19.1). Catalysed by stearoyl-CoA desaturase (Delta-9 desaturase): 123512402.

[Other genes on the map]
  123509590: elongation of very long chain fatty acids protein 4-like [K10249; EC 2.3.1.199]
  123505129: elongation of very long chain fatty acids protein-like isoform X1 [K10250; EC 2.3.1.199]
  123506716: acyl-coenzyme A amino acid N-acyltransferase 2-like [K00659; EC 2.3.1.65, 3.1.2.27, 3.1.2.2]

[Modules complete in this genome]
  Fatty acid elongation in endoplasmic reticulum (M00415)
  beta-Oxidation, peroxisome, VLCFA (M00861)
